One subsystem of Lelliottia_amnigena_S34_bc34_testmultiplegenomes (TheMEMOLab/SalmonMicrobialGenomeAtlas_SMGA), a genome-scale metabolic model of Lelliottia amnigena: 13 reactions and 14 genes.
The model file names no subsystems; reactions are grouped by the subsystem or pathway that their identifiers have in BiGG, VMH, KEGG or MetaCyc, so a group may be only a fragment of its pathway.

1. GTP 8 9 hydrolase, EC 3.5.4.16
   H2O + GTP → Formamidopyrimidine nucleoside triphosphate  (cytosol)
   Genes: Lelliottia_amnigena_S34_bc34__testmultiplegenomes.RAST.CDS.2860

2. formamidopyrimidine nucleoside triphosphate amidohydrolase, EC 3.5.4.16
   H2O + Formamidopyrimidine nucleoside triphosphate ⇌ H+ + Formate + 2,5-Diaminopyrimidine nucleoside triphosphate  (cytosol)
   Genes: Lelliottia_amnigena_S34_bc34__testmultiplegenomes.RAST.CDS.2860

3. 2 5 Diaminopyrimidine nucleoside triphosphate mutase, EC 3.5.4.16
   2,5-Diaminopyrimidine nucleoside triphosphate ⇌ 2,5-Diamino-6-(5-triphosphoryl-3,4-trihydroxy-2-oxopentyl)- amino-4-oxopyrimidine  (cytosol)
   Genes: Lelliottia_amnigena_S34_bc34__testmultiplegenomes.RAST.CDS.2860

4. 2 Amino 4 hydroxy 6 erythro 1 2 3 trihydroxypropyl dihydropteridine triphosphate hydrolase, EC 3.5.4.16
   2,5-Diamino-6-(5-triphosphoryl-3,4-trihydroxy-2-oxopentyl)- amino-4-oxopyrimidine → H2O + 2-Amino-4-hydroxy-6-(erythro-1,2,3-trihydroxypropyl)dihydropteridine triphosphate  (cytosol)
   Genes: Lelliottia_amnigena_S34_bc34__testmultiplegenomes.RAST.CDS.290 or Lelliottia_amnigena_S34_bc34__testmultiplegenomes.RAST.CDS.2860

5. 2 Amino 4 hydroxy 6 erythro 1 2 3 trihydroxypropyl dihydropteridine triphosphate phosphohydrolase alkaline optimum, EC 3.1.3.1
   3 H2O + 2-Amino-4-hydroxy-6-(erythro-1,2,3-trihydroxypropyl)dihydropteridine triphosphate → 3 H+ + 3 Phosphate + Dihydroneopterin  (cytosol)
   Genes: Lelliottia_amnigena_S34_bc34__testmultiplegenomes.RAST.CDS.5883 or Lelliottia_amnigena_S34_bc34__testmultiplegenomes.RAST.CDS.5882 or Lelliottia_amnigena_S34_bc34__testmultiplegenomes.RAST.CDS.5884

6. 2 amino 4 hydroxy 6 D erythro 1 2 3 trihydroxypropyl 7 8 dihydropteridine glycolaldehyde lyase, EC 4.1.2.25
   Dihydroneopterin ⇌ Glycolaldehyde + 6-hydroxymethyl dihydropterin  (cytosol)
   Genes: Lelliottia_amnigena_S34_bc34__testmultiplegenomes.RAST.CDS.3932

7. 2 amino 4 hydroxy 6 hydroxymethyl 7 8 dihydropteridine 4 aminobenzoate 2 amino 4 hydroxydihydropteridine 6 methenyltransferase, EC 2.5.1.15
   4-Aminobenzoate + 6-hydroxymethyl dihydropterin ⇌ H2O + Dihydropteroate  (cytosol)
   Genes: Lelliottia_amnigena_S34_bc34__testmultiplegenomes.RAST.CDS.4080 or Lelliottia_amnigena_S34_bc34__testmultiplegenomes.RAST.CDS.5725

8. 7 8 dihydropteroate L glutamate ligase ADP forming, EC 6.3.2.12, 6.3.2.17
   ATP + L-Glutamate + Dihydropteroate → H+ + ADP + Phosphate + 7,8-Dihydrofolate  (cytosol)
   Genes: (Lelliottia_amnigena_S34_bc34__testmultiplegenomes.RAST.CDS.3025 or Lelliottia_amnigena_S34_bc34__testmultiplegenomes.RAST.CDS.3024) and (Lelliottia_amnigena_S34_bc34__testmultiplegenomes.RAST.CDS.3024 or Lelliottia_amnigena_S34_bc34__testmultiplegenomes.RAST.CDS.3025)

9. ATP 2 amino 4 hydroxy 6 hydroxymethyl 7 8 dihydropteridine 6 pyrophosphotransferase, EC 2.7.6.3
   ATP + 6-hydroxymethyl dihydropterin → H+ + AMP + 6-hydroxymethyl-dihydropterin pyrophosphate  (cytosol)
   Genes: Lelliottia_amnigena_S34_bc34__testmultiplegenomes.RAST.CDS.5725

10. 2 amino 4 hydroxy 6 hydroxymethyl 7 8 dihydropteridine diphosphate 4 aminobenzoate 2 amino 4 hydroxydihydropteridine 6 methenyltransferase, EC 2.5.1.15
   4-Aminobenzoate + 6-hydroxymethyl-dihydropterin pyrophosphate → H+ + Diphosphate + Dihydropteroate  (cytosol)
   Genes: Lelliottia_amnigena_S34_bc34__testmultiplegenomes.RAST.CDS.4080 or Lelliottia_amnigena_S34_bc34__testmultiplegenomes.RAST.CDS.5725

11. R04638, EC 3.6.1.-, 3.6.1.67
   H2O + 2-Amino-4-hydroxy-6-(erythro-1,2,3-trihydroxypropyl)dihydropteridine triphosphate → 2 H+ + Diphosphate + Dihydroneopterin monophosphate  (cytosol)
   Genes: Lelliottia_amnigena_S34_bc34__testmultiplegenomes.RAST.CDS.2384

12. chorismate L glutamine aminotransferase, EC 2.6.1.85
   L-Glutamine + Chorismate ⇌ L-Glutamate + 4-amino-4-deoxychorismate  (cytosol)
   Genes: Lelliottia_amnigena_S34_bc34__testmultiplegenomes.RAST.CDS.4304

13. 4 amino 4 deoxychorismate pyruvate lyase, EC 4.1.3.38
   4-amino-4-deoxychorismate → H+ + Pyruvate + 4-Aminobenzoate  (cytosol)
   Genes: Lelliottia_amnigena_S34_bc34__testmultiplegenomes.RAST.CDS.824 or Lelliottia_amnigena_S34_bc34__testmultiplegenomes.RAST.CDS.825

Genes: Lelliottia_amnigena_S34_bc34__testmultiplegenomes.RAST.CDS.2860, Lelliottia_amnigena_S34_bc34__testmultiplegenomes.RAST.CDS.4304, Lelliottia_amnigena_S34_bc34__testmultiplegenomes.RAST.CDS.3025, Lelliottia_amnigena_S34_bc34__testmultiplegenomes.RAST.CDS.3024, Lelliottia_amnigena_S34_bc34__testmultiplegenomes.RAST.CDS.4080, Lelliottia_amnigena_S34_bc34__testmultiplegenomes.RAST.CDS.5725, Lelliottia_amnigena_S34_bc34__testmultiplegenomes.RAST.CDS.3932, Lelliottia_amnigena_S34_bc34__testmultiplegenomes.RAST.CDS.5883, Lelliottia_amnigena_S34_bc34__testmultiplegenomes.RAST.CDS.5882, Lelliottia_amnigena_S34_bc34__testmultiplegenomes.RAST.CDS.5884, Lelliottia_amnigena_S34_bc34__testmultiplegenomes.RAST.CDS.2384, Lelliottia_amnigena_S34_bc34__testmultiplegenomes.RAST.CDS.290, Lelliottia_amnigena_S34_bc34__testmultiplegenomes.RAST.CDS.824, Lelliottia_amnigena_S34_bc34__testmultiplegenomes.RAST.CDS.825

Subsystem: Folate biosynthesis